One subsystem of Path2Models BMID000000140419, a genome-scale metabolic model of Phaeodactylum tricornutum (strain CCAP 1055/1): 1 reaction and 2 genes.
The model assigns no subsystems; reactions are grouped by the KEGG pathway of their KEGG reaction, so a group may be only a fragment of its pathway. Arrows are two-way because the pipeline did not curate directions.

1. Acetyl-CoA:carbon-dioxide ligase (ADP-forming), EC 6.4.1.2
   H(+) + malonyl-CoA(5-) + ADP + phosphate <-> acetyl-CoA(4-) + ATP + bicarbonate  (intracellular)
   Genes: ACC1 or ACC2

Subsystem: Aflatoxin biosynthesis